# Wnt signaling pathway - Temnothorax nylanderi
KEGG pathway tny04310
Organism: Temnothorax nylanderi (Eukaryotes > Animals > Insects > Hymenoptera)
Derived from the reference map by orthology, which does not show that the pathway is active here.
Only part of this genome's gene assignments is listed here.
Class: Environmental Information Processing > Signal transduction

Wnt proteins are secreted morphogens that are required for basic developmental processes, such as cell-fate specification, progenitor-cell proliferation and the control of asymmetric cell division, in many different species and organs. There are at least three different Wnt pathways: the canonical pathway, the planar cell polarity (PCP) pathway and the Wnt/Ca2+ pathway. In the canonical Wnt pathway, the major effect of Wnt ligand binding to its receptor is the stabilization of cytoplasmic beta-catenin through inhibition of the bea-catenin degradation complex. Beta-catenin is then free to enter the nucleus and activate Wnt-regulated genes through its interaction with TCF (T-cell factor) family transcription factors and concomitant recruitment of coactivators. Planar cell polarity (PCP) signaling leads to the activation of the small GTPases RHOA (RAS homologue gene-family member A) and RAC1, which activate the stress kinase JNK (Jun N-terminal kinase) and ROCK (RHO-associated coiled-coil-containing protein kinase 1) and leads to remodelling of the cytoskeleton and changes in cell adhesion and motility. WNT-Ca2+ signalling is mediated through G proteins and phospholipases and leads to transient increases in cytoplasmic free calcium that subsequently activate the kinase PKC (protein kinase C) and CAMKII (calcium calmodulin mediated kinase II) and the phosphatase calcineurin.

Interactions and regulation (reference wiring, genes placed by orthology)
- Key: -> activation, -| inhibition, => induced expression, =| repressed expression, --- binding, -+- dissociation, ..> indirect effect, -/- lost interaction, ... state change.
- Por -> Wnt10 group (Wnt10, 139767845 [WNT4], 139772199 [WNT5], 139785565 [WNT6], 139768454 [WNT11])
- Wnt10 group -> Fz2/Fz
- Fz2/Fz ..> Dsh
- Dsh --- Ckiibeta
- Notum -| Wnt10 group
- Pka-c1/139777737 [PKA] --- Psn
- Pka-c1/139777737 [PKA] phosphorylates 139773147 [CTNNB1]
- Psn -> 139773147 [CTNNB1]
- 139779028 [APC] --- 139773147 [CTNNB1]; Dsh
- 139769561 [CSNK1A] --- 139773147 [CTNNB1]
- 139777168 [BAMBI] -> Fz2/Fz (binding/association)
- 139777168 [BAMBI] -> Dsh
- 139782760 [APCDD1] -| Wnt10 group
- 139779028 [APC] --- Skpa
- 139771453 [CACYBP] --- Skpa
- Slmb ubiquitinates 139773147 [CTNNB1]
- Slmb --- Skpa
- Skpa --- Cul1
- Cul1 --- Roc1a
- Rho1 ..> Bsk
- Rho1 -+- Daam
- Daam --- Dsh
- Dsh --- Vang
- 139768454 [WNT11] -> Fz2/Fz
- Fz2/Fz --- Dlp; Ror; Dnt/139780664 [RYK]
- 139772199 [WNT5] -> Fz2/Fz
- Fz2/Fz ..> Plc21c
- Plc21c is linked to Camkii, 139775997 [PPP3C]/139782770 [PPP3R] and Pkc53e via Calcium cation

Genes
- Por (139778102): O-palmitoleoyl transferase [K00181; EC 2.3.1.250]
- 139767845: wingless-type MMTV integration site family, member 4 [K00408]
- 139772199: wingless-type MMTV integration site family, member 5 [K00444]
- 139785565: wingless-type MMTV integration site family, member 6 [K00445]
- Wnt10 (139783595): wingless-type MMTV integration site family, member 10 [K01357]
- 139768454: wingless-type MMTV integration site family, member 11 [K01384]
- 139779028: adenomatosis polyposis coli protein [K02085]
- 139773147: catenin beta 1 [K02105]
- Dsh (139769756): segment polarity protein dishevelled [K02353]
- Fz2 (139778639): frizzled 5/8 [K02375]
- Fz (139771002): frizzled 1/7 [K02432]
- Pkc53e (139779087): classical protein kinase C alpha type [K02677; EC 2.7.11.13]
- Skpa (139776603): S-phase kinase-associated protein 1 [K03094]
- Ckiibeta (139770123): casein kinase II subunit beta [K03115]
- Cul1 (139767733): cullin 1 [K03347]
- Slmb (139783162): F-box and WD-40 domain protein 1/11 [K03362]
- Roc1a (139774802): E3 ubiquitin-protein ligase RBX1 [K03868; EC 2.3.2.32]
- Pka-c1 (139777088): protein kinase A [K04345; EC 2.7.11.11]
- 139777737: protein kinase A [K04345; EC 2.7.11.11]
- 139775997: serine/threonine-protein phosphatase 2B catalytic subunit [K04348; EC 3.1.3.16]
- Bsk (139777522): mitogen-activated protein kinase 8/9/10 (c-Jun N-terminal kinase) [K04440; EC 2.7.11.24]
- Jra (139774240): transcription factor AP-1 [K04448]
- Ctbp (139781158): C-terminal binding protein [K04496; EC 1.1.1.428]
- 139771314: E1A/CREB-binding protein [K04498; EC 2.3.1.48]
- Med (139771410): mothers against decapentaplegic homolog 4 [K04501]
- Psn (139774370): presenilin 1 [K04505; EC 3.4.23.-]
- 139771453: calcyclin binding protein [K04507]
- Vang (139772791): vang-like [K04510]
- Daam (139777779): dishevelled associated activator of morphogenesis [K04512]
- Rho1 (139777342): Ras homolog gene family, member A [K04513]
- Camkii (139772878): calcium/calmodulin-dependent protein kinase (CaM kinase) II [K04515; EC 2.7.11.17]
- Stan (139772643): cadherin EGF LAG seven-pass G-type receptor 1 [K04600]
- Ror (139769554): receptor tyrosine kinase-like orphan receptor 1 [K05122; EC 2.7.10.1]
- Dnt (139775129): RYK receptor-like tyrosine kinase [K05128; EC 2.7.10.1]
- 139780664: RYK receptor-like tyrosine kinase [K05128; EC 2.7.10.1]
- Plc21c (139772071): 1-phosphatidylinositol 4,5-bisphosphate phosphodiesterase classes I and II isoform X1 [K05858; EC 3.1.4.11]
- 139782770: serine/threonine-protein phosphatase 2B regulatory subunit [K06268]
- Dlp (139774773): glypican 4 [K08110]
- 139769561: casein kinase 1, alpha [K08957; EC 2.7.11.1]
- 139777168: BMP and activin membrane-bound inhibitor [K10162]
- Notum (139777461): O-palmitoleoyl-L-serine hydrolase [K19882; EC 3.1.1.98]
- P120ctn (139777040): catenin delta-2 [K23491]
- Smox (139778066): mothers against decapentaplegic homolog 3 [K23605]
- 139782760: protein APCDD1 [K25812]
